AGORA2 Clostridium ihumii AP5: Pyrimidine synthesis
Organism: Clostridium ihumii AP5
23 reactions and 22 genes.

1. Carbamoyl-Phosphate Synthase (Glutamine-Hydrolysing) (CBPS), EC 6.3.5.5
   2 ATP + L-glutamine + H2O + Bicarbonate -> 2 ADP + Carbamoyl phosphate + L-glutamate + 2 H+ + phosphate  (cytosol)
   Genes: BN346_RS18005 and BN346_RS18000

2. aspartate carbamoyltransferase (ASPCT), EC 2.1.3.2
   L-aspartate + Carbamoyl phosphate -> N-Carbamoyl-L-aspartate + H+ + phosphate  (cytosol)
   Genes: BN346_RS01060 or BN346_RS01055

3. Dihydroorotase (DHORTS), EC 3.5.2.3
   (S)-dihydroorotate + H2O <-> N-Carbamoyl-L-aspartate + H+  (cytosol)
   Genes: BN346_RS01050

4. CTP Synthase (Glutamine) (CTPS2), EC 6.3.4.2
   ATP + L-glutamine + H2O + UTP -> ADP + CTP + L-glutamate + 2 H+ + phosphate  (cytosol)
   Genes: BN346_RS00650

5. dihydoorotic acid dehydrogenase (quinone8) (DHORD2), EC 1.3.5.2
   (S)-dihydroorotate + Ubiquinone-8 -> Orotate + Ubiquinol-8  (cytosol)
   Genes: BN346_RS01035 and BN346_RS01040

6. Orotidine-5-phosphate pyrophosphate phosphoribosyltransferase (OROTPT), EC 2.4.2.10
   Orotate + 5-Phospho-alpha-D-ribose 1-diphosphate -> Orotidine 5-phosphate + Diphosphate  (cytosol)
   Genes: BN346_RS01030

7. Orotidine-5-Phosphate Decarboxylase (OMPDC), EC 4.1.1.23
   H+ + Orotidine 5-phosphate -> CO2 + UMP  (cytosol)
   Genes: BN346_RS01045

8. dihydroorotic acid (menaquinone-8) (DHORD5), EC 1.3.5.2
   (S)-dihydroorotate + Menaquinone 8 -> Menaquinol 8 + Orotate  (cytosol)
   Genes: BN346_RS01035 and BN346_RS01040

9. Uridine Kinase (ATP:Uridine) (URIK1), EC 2.7.1.213, 2.7.1.48
   ATP + Uridine -> ADP + H+ + UMP  (cytosol)
   Genes: BN346_RS19370 or BN346_RS03055

10. cytidine kinase (dCTP:Cytidine) (URIK10), EC 2.7.1.48
   Cytidine + dCTP -> CMP + dCDP + H+  (cytosol)
   Genes: BN346_RS19370

11. cytidine kinase (dUTP:Cytidine) (URIK11), EC 2.7.1.48
   Cytidine + dUTP -> CMP + dUDP + H+  (cytosol)
   Genes: BN346_RS19370

12. cytidine kinase (dATP:Cytidine) (URIK12), EC 2.7.1.48
   Cytidine + dATP -> CMP + dADP + H+  (cytosol)
   Genes: BN346_RS19370

13. cytidine kinase (dGTP:Cytidine) (URIK13), EC 2.7.1.48
   Cytidine + dGTP -> CMP + dGDP + H+  (cytosol)
   Genes: BN346_RS19370

14. cytidine kinase (dTTP:Cytidine) (URIK14), EC 2.7.1.48
   Cytidine + dTTP -> CMP + dTDP + H+  (cytosol)
   Genes: BN346_RS19370

15. uridine kinase (GTP:Uridine) (URIK2), EC 2.7.1.48
   GTP + Uridine -> GDP + H+ + UMP  (cytosol)
   Genes: BN346_RS19370 or BN346_RS03055

16. uridine kinase (ITP:Uridine) (URIK3), EC 2.7.1.48
   ITP(3-) + Uridine -> H+ + IDP(3-) + UMP  (cytosol)
   Genes: BN346_RS19370 or BN346_RS03055

17. uridine kinase (UTP:Uridine) (URIK4), EC 2.7.1.48
   Uridine + UTP -> H+ + UDP + UMP  (cytosol)
   Genes: BN346_RS19370

18. uridine kinase (dCTP:Uridine) (URIK5), EC 2.7.1.48
   dCTP + Uridine -> dCDP + H+ + UMP  (cytosol)
   Genes: BN346_RS19370

19. uridine kinase (dUTP:Uridine) (URIK6), EC 2.7.1.48
   dUTP + Uridine -> dUDP + H+ + UMP  (cytosol)
   Genes: BN346_RS19370

20. uridine kinase (dATP:Uridine) (URIK7), EC 2.7.1.48
   dATP + Uridine -> dADP + H+ + UMP  (cytosol)
   Genes: BN346_RS19370

21. uridine kinase (dGTP:Uridine) (URIK8), EC 2.7.1.48
   dGTP + Uridine -> dGDP + H+ + UMP  (cytosol)
   Genes: BN346_RS19370

22. uridine kinase (dTTP:Uridine) (URIK9), EC 2.7.1.48
   dTTP + Uridine -> dTDP + H+ + UMP  (cytosol)
   Genes: BN346_RS19370

23. yUMP synthetase (YUMPS), EC 4.2.1.70
   alpha-D-Ribose 5-phosphate + uracil <-> H2O + Pseudouridine 5-phosphate  (cytosol)
   Genes: (BN346_RS01695 and (BN346_RS07460 or BN346_RS00970 or BN346_RS05335)) or ((BN346_RS01465 or BN346_RS13860) and (BN346_RS15720 or BN346_RS08935) and unknown gene and BN346_RS13010 and BN346_RS13150 and unknown gene)